Pathway: Aminoacyl-tRNA biosynthesis - Rhizosphaericola mali
KEGG pathway arac00970
Organism: Rhizosphaericola mali (Prokaryotes > Bacteria > Bacteroidota > Rhizosphaericola)
Genes are placed on KEGG's reference pathway by orthology. The organism may not use every step.
Class: Genetic Information Processing > Translation

## Reactions
* L-Tyrosine => L-Tyrosyl-tRNA(Tyr). ATP + L-Tyrosine + tRNA(Tyr) <=> AMP + Diphosphate + L-Tyrosyl-tRNA(Tyr) (R02918, EC 6.1.1.1). Catalysed by tyrosyl-tRNA synthetase: E0W69_016530.
* L-Alanine => L-Alanyl-tRNA. ATP + L-Alanine + tRNA(Ala) <=> AMP + Diphosphate + L-Alanyl-tRNA (R03038, EC 6.1.1.7). Catalysed by alanyl-tRNA synthetase: alaS (E0W69_015370).
* L-Arginine => L-Arginyl-tRNA(Arg). ATP + L-Arginine + tRNA(Arg) <=> AMP + Diphosphate + L-Arginyl-tRNA(Arg) (R03646, EC 6.1.1.19). Catalysed by arginyl-tRNA synthetase: E0W69_004245.
* L-Asparagine => L-Asparaginyl-tRNA(Asn). ATP + L-Asparagine + tRNA(Asn) <=> AMP + Diphosphate + L-Asparaginyl-tRNA(Asn) (R03648, EC 6.1.1.22). Catalysed by asparaginyl-tRNA synthetase: asnS (E0W69_016840).
* L-Asparaginyl-tRNA(Asn) => L-Aspartyl-tRNA(Asn). L-Asparaginyl-tRNA(Asn) + L-Glutamate + Orthophosphate + ADP <=> L-Aspartyl-tRNA(Asn) + L-Glutamine + ATP + H2O (R04212, EC 6.3.5.6). Catalysed by aspartyl-tRNA(Asn)/glutamyl-tRNA(Gln) amidotransferase subunit A: gatA (E0W69_002945), E0W69_006540; aspartyl-tRNA(Asn)/glutamyl-tRNA(Gln) amidotransferase subunit B: gatB (E0W69_019485); aspartyl-tRNA(Asn)/glutamyl-tRNA(Gln) amidotransferase subunit C: gatC (E0W69_015625).
* L-Cysteine => L-Cysteinyl-tRNA(Cys). ATP + L-Cysteine + tRNA(Cys) <=> AMP + Diphosphate + L-Cysteinyl-tRNA(Cys) (R03650, EC 6.1.1.16). Catalysed by cysteinyl-tRNA synthetase: E0W69_017435.
* L-Glutamine => Glutaminyl-tRNA. ATP + L-Glutamine + tRNA(Gln) <=> AMP + Diphosphate + Glutaminyl-tRNA (R03652, EC 6.1.1.18). Catalysed by glutaminyl-tRNA synthetase: E0W69_003825.
* Glutaminyl-tRNA => L-Glutamyl-tRNA(Gln). Glutaminyl-tRNA + L-Glutamate + Orthophosphate + ADP <=> L-Glutamyl-tRNA(Gln) + L-Glutamine + ATP + H2O (R03905, EC 6.3.5.7). Catalysed by aspartyl-tRNA(Asn)/glutamyl-tRNA(Gln) amidotransferase subunit A: gatA, E0W69_006540; aspartyl-tRNA(Asn)/glutamyl-tRNA(Gln) amidotransferase subunit B: gatB; aspartyl-tRNA(Asn)/glutamyl-tRNA(Gln) amidotransferase subunit C: gatC.
* Glycine => Glycyl-tRNA(Gly). ATP + Glycine + tRNA(Gly) <=> AMP + Diphosphate + Glycyl-tRNA(Gly) (R03654, EC 6.1.1.14). Catalysed by glycyl-tRNA synthetase: E0W69_016975.
* L-Histidine => L-Histidyl-tRNA(His). ATP + L-Histidine + tRNA(His) <=> AMP + Diphosphate + L-Histidyl-tRNA(His) (R03655, EC 6.1.1.21). Catalysed by histidyl-tRNA synthetase: E0W69_020105.
* L-Isoleucine => L-Isoleucyl-tRNA(Ile). ATP + L-Isoleucine + tRNA(Ile) <=> AMP + Diphosphate + L-Isoleucyl-tRNA(Ile) (R03656, EC 6.1.1.5). Catalysed by isoleucyl-tRNA synthetase: E0W69_000680.
* L-Leucine => L-Leucyl-tRNA. ATP + L-Leucine + tRNA(Leu) <=> AMP + Diphosphate + L-Leucyl-tRNA (R03657, EC 6.1.1.4). Catalysed by leucyl-tRNA synthetase: E0W69_003140.
* L-Lysine => L-Lysyl-tRNA. ATP + L-Lysine + tRNA(Lys) <=> AMP + Diphosphate + L-Lysyl-tRNA (R03658, EC 6.1.1.6). Catalysed by lysyl-tRNA synthetase, class II: lysS (E0W69_015495).
* L-Methionine => L-Methionyl-tRNA. ATP + L-Methionine + tRNA(Met) <=> AMP + Diphosphate + L-Methionyl-tRNA (R03659, EC 6.1.1.10). Catalysed by methionyl-tRNA synthetase: metG (E0W69_016985).
* L-Methionyl-tRNA + 10-Formyltetrahydrofolate <=> Tetrahydrofolate + N-Formylmethionyl-tRNA (R03940, EC 2.1.2.9). Catalysed by methionyl-tRNA formyltransferase: E0W69_019795.
* L-Phenylalanine => L-Phenylalanyl-tRNA(Phe). ATP + L-Phenylalanine + tRNA(Phe) <=> AMP + Diphosphate + L-Phenylalanyl-tRNA(Phe) (R03660, EC 6.1.1.20). Catalysed by phenylalanyl-tRNA synthetase alpha chain: pheS (E0W69_015210); phenylalanyl-tRNA synthetase beta chain: E0W69_017480.
* L-Proline => L-Prolyl-tRNA(Pro). ATP + L-Proline + tRNA(Pro) <=> AMP + Diphosphate + L-Prolyl-tRNA(Pro) (R03661, EC 6.1.1.15). Catalysed by prolyl-tRNA synthetase: E0W69_004270.
* L-Serine => L-Seryl-tRNA(Ser). ATP + L-Serine + tRNA(Ser) <=> AMP + Diphosphate + L-Seryl-tRNA(Ser) (R03662, EC 6.1.1.11). Catalysed by seryl-tRNA synthetase: serS (E0W69_017065).
* L-Threonine => L-Threonyl-tRNA(Thr). ATP + L-Threonine + tRNA(Thr) <=> AMP + Diphosphate + L-Threonyl-tRNA(Thr) (R03663, EC 6.1.1.3). Catalysed by threonyl-tRNA synthetase: thrS (E0W69_014075).
* L-Tryptophan => L-Tryptophanyl-tRNA(Trp). ATP + L-Tryptophan + tRNA(Trp) <=> AMP + Diphosphate + L-Tryptophanyl-tRNA(Trp) (R03664, EC 6.1.1.2). Catalysed by tryptophanyl-tRNA synthetase: trpS (E0W69_004255).
* L-Valine => L-Valyl-tRNA(Val). ATP + L-Valine + tRNA(Val) <=> AMP + Diphosphate + L-Valyl-tRNA(Val) (R03665, EC 6.1.1.9). Catalysed by valyl-tRNA synthetase: E0W69_007290.
* L-Aspartate => L-Aspartyl-tRNA(Asp). tRNA(Asp) + L-Aspartate + ATP <=> L-Aspartyl-tRNA(Asp) + Diphosphate + AMP (R05577, EC 6.1.1.12). Catalysed by aspartyl-tRNA synthetase: aspS (E0W69_005675).
* L-Glutamate => L-Glutamyl-tRNA(Glu). tRNA(Glu) + L-Glutamate + ATP <=> L-Glutamyl-tRNA(Glu) + Diphosphate + AMP (R05578, EC 6.1.1.17). Catalysed by glutamyl-tRNA synthetase: E0W69_018575.
* L-Serine => L-Seryl-tRNA(Sec). ATP + L-Serine + tRNA(Sec) <=> AMP + Diphosphate + L-Seryl-tRNA(Sec) (R08218, EC 6.1.1.11). Catalysed by seryl-tRNA synthetase: serS.

## Other genes on the map
* E0W69_011350: tRNA-Ala [K14218]
* E0W69_000195: tRNA-Ala [K14218]
* E0W69_012710: tRNA-Ala [K14218]
* E0W69_016215: tRNA-Ala [K14218]
* E0W69_019775: tRNA-Ala [K14218]
* E0W69_000925: tRNA-Arg [K14219]
* E0W69_000465: tRNA-Arg [K14219]
* E0W69_008170: tRNA-Arg [K14219]
* E0W69_002055: tRNA-Arg [K14219]
* E0W69_001235: tRNA-Asn [K14220]
* E0W69_019755: tRNA-Asn [K14220]
* E0W69_002495: tRNA-Asp [K14221]
* E0W69_017380: tRNA-Asp [K14221]
* E0W69_011865: tRNA-Gln [K14223]
* E0W69_018100: tRNA-Glu [K14224]
* E0W69_019800: tRNA-Gly [K14225]
* E0W69_000505: tRNA-Gly [K14225]
* E0W69_000515: tRNA-Gly [K14225]
* E0W69_015980: tRNA-Gly [K14225]
* E0W69_015300: tRNA-His [K14226]
* E0W69_000190: tRNA-Ile [K14227]
* E0W69_012715: tRNA-Ile [K14227]
* E0W69_016220: tRNA-Ile [K14227]
* E0W69_019770: tRNA-Ile [K14227]
* E0W69_000510: tRNA-Leu [K14228]
* E0W69_003110: tRNA-Leu [K14228]
* E0W69_015750: tRNA-Leu [K14228]
* E0W69_018885: tRNA-Leu [K14228]
* E0W69_010020: tRNA-Lys [K14229]
* E0W69_004860: tRNA-Lys [K14229]
* E0W69_008435: tRNA-Lys [K14229]
* E0W69_012165: tRNA-Met [K14230]
* E0W69_012470: tRNA-Met [K14230]
* E0W69_014175: tRNA-Ile [K14230]
* E0W69_016850: tRNA-Phe [K14231]
* E0W69_013580: tRNA-Pro [K14232]
* E0W69_013590: tRNA-Pro [K14232]
* E0W69_006135: tRNA-Pro [K14232]
* E0W69_007365: tRNA-Ser [K14233]
* E0W69_014670: tRNA-Ser [K14233]
* E0W69_018905: tRNA-Ser [K14233]
* E0W69_000410: tRNA-Ser [K14233]
* E0W69_015975: tRNA-Thr [K14234]
* E0W69_012655: tRNA-Thr [K14234]
* E0W69_015990: tRNA-Thr [K14234]
* E0W69_015965: tRNA-Trp [K14235]
* E0W69_015985: tRNA-Tyr [K14236]
* E0W69_013525: tRNA-Val [K14237]
* E0W69_003905: tRNA-Val [K14237]
* E0W69_004010: tRNA-Val [K14237]
